Organism: Glycine max
Source: MapMan bin assignment (MapMan store resource 533)

Genes assigned to this bin (10):
LOC100812693, glyma.02g188600, LOC100815655, LOC100792452, LOC100811924, LOC100782103, glyma.12g195300, glyma.14g197400, glyma.06g220400, LOC100790841

MapMan bin: RNA processing > organelle machinery > pre-RNA splicing > plastidial RNA splicing > organelle RNA splicing factor (APO)
Identifier: 16.6.1.1.20
Parent bin: RNA processing > organelle machinery > pre-RNA splicing > plastidial RNA splicing
